# Ndufv1
Organism: Mus musculus (translated from human by orthology)
Identifier: Q91YT0
Protein name: NADH dehydrogenase [ubiquinone] flavoprotein 1, mitochondrial

Regulation collected from pathway and interaction resources:
1. Cdk1 (Cyclin-dependent kinase 1) activates Ndufv1 [PhosphoSite, SIGNOR; PMID 24746669]
2. Creb1 (Cyclic AMP-responsive element-binding protein 1) induces transcription of Ndufv1 [IntAct; PMID 24315104]
3. Ncor1 induces transcription of Ndufv1 [IntAct; PMID 24315104]
4. Sp1 induces transcription of Ndufv1 [SIGNOR, TRRUST, DoRothEA confidence D; PMID 17786189]
5. Phosphorylation at Thr383 by Cdk1 [PhosphoSite, SIGNOR; PMID 24746669]; Ccnb1 [SIGNOR; PMID 24746669]
6. Binding partners, no direction known: Ewsr1 [HPRD, SPIKE; PMID 16189514, 16713569]; Ndufv3 [HINT, IntAct; PMID 24344204, 28844695, 33961781, 30021884]